Organism: Pseudomonas eucalypticola. Proteins placed by automatic annotation (unreviewed entries).

Sub-pathway: dUMP from dCTP (dUTP route)
Step 1 of 2: dCTP deaminase (EC 3.5.4.13). Genes: dcd (HWQ56_22425, A0A7D5D9N1)
  dCTP + H2O + H(+) = dUTP + NH4(+) [RHEA:22680]
Step 2 of 2: dUTP diphosphatase (EC 3.6.1.23). Genes: dut (HWQ56_27980, A0A7D5DBM9)
  dUTP + H2O = dUMP + diphosphate + H(+) [RHEA:10248]

Pathway: dUMP biosynthesis (pyrimidine metabolism) in Pseudomonas eucalypticola.
